CTP biosynthesis via salvage pathway in Metarhizium robertsii ARSEF 23

Class: Pyrimidine metabolism. Proteins placed by automatic annotation (unreviewed entries).

Sub-pathway: CTP from cytidine
Step 1 of 3: uridine/cytidine kinase (EC 2.7.1.48). Genes: MAA_11092 (A0A0B2XID5)
  uridine + ATP = UMP + ADP + H(+) [RHEA:16825]
  cytidine + ATP = CMP + ADP + H(+) [RHEA:24674]
